DTMP biosynthesis via salvage pathway in Prosthecomicrobium pneumaticum

Class: Pyrimidine metabolism. Proteins placed by automatic annotation (unreviewed entries).

Sub-pathway: dTMP from thymine
Step 1 of 2: thymidine phosphorylase (EC 2.4.2.4); pyrimidine-nucleoside phosphorylase (EC 2.4.2.2). Genes: deoA (GGQ63_002258, A0A7W9FM38)
  thymidine + phosphate = 2-deoxy-alpha-D-ribose 1-phosphate + thymine [RHEA:16037]
